Regulation of APC/C activators between G1/S and early anaphase

Organism: Caenorhabditis elegans
Source: Reactome R-CEL-176408; GO: regulation of anaphase-promoting complex-dependent catabolic process (GO:1905784)

Inferred computationally, by protein orthology, from the curated human pathway; names of forms and residue numbers follow that pathway's proteins.

PMID: 15678131, 12049731, 10465783, 16508672, 12208841

Part of: APC/C-mediated degradation of cell cycle proteins
Contains the pathways:
- Inhibition of the proteolytic activity of APC/C required for the onset of anaphase by mitotic spindle checkpoint components

Steps:

Reaction 1: Phosphorylation of Cdh1 by Cyclin B1:Cdc2
Equation: ATP + fzr-1 → phospho-fzr-1 {phosphorylated residue} + ADP
Takes place in: nucleoplasm
Catalysed by: CCNB1:p-T161-CDK1, cyclin-dependent protein serine/threonine kinase activity (EC 2.7.11.22)
Where:
  CCNB1:p-T161-CDK1 = complex of p-T161-CDK1 (cdk-1), Homologues of CCNB1
  p-T161-CDK1 (cdk-1): with O-phospho-L-threonine at 161
  Homologues of CCNB1 = any of cyb-2.1, cyb-1, cyb-2.2
PMID: 11598127
Follows, from another pathway: Dephosphorylation of nuclear Cyclin B1:phospho-Cdc2 (Thr 14, Tyr15) complexes by Cdc25 phosphatases (in Cyclin A/B1/B2 associated events during G2/M transition)
Leads on, in another pathway, to: Dephosphorylation of phospho-Cdh1 (in Conversion from APC/C:Cdc20 to APC/C:Cdh1 in late anaphase)

Members (sub-pathways included) (10): bub-1, bub-3, cdk-1, cyb-1, cyb-2.1, cyb-2.2, fzr-1, fzy-1, mdf-2, san-1